Steroid biosynthesis - Halorubrum salinarum
KEGG pathway hsai00100
Organism: Halorubrum salinarum (Prokaryotes > Archaea > Methanobacteriota > Halorubrum)
Genes are placed on KEGG's reference pathway by orthology. The organism may not use every step.
Class: Metabolism > Lipid metabolism

## Reactions
- trans,trans-Farnesyl diphosphate => Presqualene diphosphate. 2 trans,trans-Farnesyl diphosphate <=> Diphosphate + Presqualene diphosphate (R00702, EC 2.5.1.21). Catalysed by farnesyl-diphosphate farnesyltransferase: HPS36_01100.
- Presqualene diphosphate => Squalene. Presqualene diphosphate + NADPH + H+ <=> Diphosphate + Squalene + NADP+ (R02872, EC 2.5.1.21). Catalysed by farnesyl-diphosphate farnesyltransferase: HPS36_01100.
